Multi-process regulation > ppGpp (hyperphosphorylated guanylate) signalling > ppGpp hydrolase (RSH1)
Trifolium pratense, MapMan bin assignment (PLAZA 5.0)

Identifier: 27.13.3
Parent bin: Multi-process regulation > ppGpp (hyperphosphorylated guanylate) signalling

Genes assigned to this bin (1):
- TPR.G9647
